# Tryptophan metabolism - Pelagerythrobacter marinus
KEGG pathway pmas00380
Organism: Pelagerythrobacter marinus (Prokaryotes > Bacteria > Alphaproteobacteria > Pelagerythrobacter)
Derived from the reference map by orthology, which does not show that the pathway is active here.
Only part of this genome's gene assignments is listed here.
Class: Metabolism > Amino acid metabolism

## Reactions
L-Tryptophan => L-Formylkynurenine. L-Tryptophan + Oxygen <=> L-Formylkynurenine (R00678, EC 1.13.11.11, 1.13.11.52). Catalysed by tryptophan 2,3-dioxygenase: NCF86_11875; indoleamine 2,3-dioxygenase: NCF86_05485.
3-Hydroxy-L-kynurenine => 3-Hydroxyanthranilate. 3-Hydroxy-L-kynurenine + H2O <=> 3-Hydroxyanthranilate + L-Alanine (R02668, EC 3.7.1.3). Catalysed by kynureninase: kynU (NCF86_11870).
3-Hydroxyanthranilate => Cinnavalininate. 2 3-Hydroxyanthranilate + 4 Oxygen <=> Cinnavalininate + 2 Superoxide + 2 Hydrogen peroxide + 2 H+ (R02670, EC 1.11.1.21, 1.11.1.6). Catalysed by catalase: NCF86_09595; catalase-peroxidase: katG (NCF86_10805).
(Indol-3-yl)acetamide => Indole-3-acetate. (Indol-3-yl)acetamide + H2O <=> Indole-3-acetate + Ammonia (R03096, EC 3.5.1.4). Catalysed by amidase: NCF86_07330.
L-Formylkynurenine => Formylanthranilate. L-Formylkynurenine + H2O <=> Formylanthranilate + L-Alanine (R03936, EC 3.7.1.3). Catalysed by kynureninase: kynU.
L-Kynurenine => Anthranilate. L-Kynurenine + H2O <=> Anthranilate + L-Alanine (R00987, EC 3.7.1.3). Catalysed by kynureninase: kynU.
2-Oxoadipate => Glutaryl-CoA. 2-Oxoadipate + CoA + NAD+ <=> Glutaryl-CoA + CO2 + NADH + H+ (R01933, EC 1.2.1.-). Catalysed by dihydrolipoyl dehydrogenase: lpdA (NCF86_05585), lpdA (NCF86_07325); 2-oxoglutarate dehydrogenase E2 component (dihydrolipoamide succinyltransferase): odhB (NCF86_07315).
Glutaryl-CoA => Crotonoyl-CoA. Glutaryl-CoA + Electron-transferring flavoprotein <=> Crotonoyl-CoA + Reduced electron-transferring flavoprotein + CO2 (R02488, EC 1.3.8.6). Catalysed by glutaryl-CoA dehydrogenase: NCF86_10035.
Crotonoyl-CoA => (S)-3-Hydroxybutanoyl-CoA. (S)-3-Hydroxybutanoyl-CoA <=> Crotonoyl-CoA + H2O (R03026, EC 4.2.1.17). Catalysed by enoyl-CoA hydratase: NCF86_14270.
Acetoacetyl-CoA => Acetyl-CoA. 2 Acetyl-CoA <=> CoA + Acetoacetyl-CoA (R00238, EC 2.3.1.16, 2.3.1.9). Catalysed by acetyl-CoA C-acetyltransferase: NCF86_01950, NCF86_08100, NCF86_09075, NCF86_10105, NCF86_13710, NCF86_14195, NCF86_14380, NCF86_14385, NCF86_14770, NCF86_16985.
5-Hydroxy-L-tryptophan => 5-Hydroxy-N-formylkynurenine. 5-Hydroxy-L-tryptophan + Oxygen <=> 5-Hydroxy-N-formylkynurenine (R02702, EC 1.13.11.52). Catalysed by indoleamine 2,3-dioxygenase: NCF86_05485.
Serotonin => Formyl-5-hydroxykynurenamine. Serotonin + Oxygen <=> Formyl-5-hydroxykynurenamine (R02909, EC 1.13.11.52). Catalysed by indoleamine 2,3-dioxygenase: NCF86_05485.
Melatonin => Formyl-N-acetyl-5-methoxykynurenamine. Melatonin + Oxygen <=> Formyl-N-acetyl-5-methoxykynurenamine (R03628, EC 1.13.11.52). Catalysed by indoleamine 2,3-dioxygenase: NCF86_05485.
